D-alanine biosynthesis in Agrobacterium albertimagni AOL15

Class: Amino-acid biosynthesis. Proteins placed by automatic annotation (unreviewed entries).

Sub-pathway: D-alanine from L-alanine
Step 1 of 1: alanine racemase (EC 5.1.1.1). Genes: QWE_17133 (K2QTC2)
  L-alanine = D-alanine [RHEA:20249]
